Pyruvate oxidation in Roseobacter litoralis Och 149

Genome GCF_000154785.2 (Alphaproteobacteria); 5 of 10 orthologous groups present.

- AcoB, Pyruvate/2-oxoglutarate/acetoin dehydrogenase complex, dehydrogenase (E1) component, beta subunit (COG0022; EC 1.2.4.1): RLO149_RS06855 (WP_013961353.1, 459 aa), RLO149_RS07320 (WP_013961444.1, 729 aa), RLO149_RS15885 (WP_013963122.1, 336 aa)
  N(6)-[(R)-lipoyl]-L-lysyl-[protein] + pyruvate + H(+) = N(6)-[(R)-S(8)-acetyldihydrolipoyl]-L-lysyl-[protein] + CO2
- AceF, Pyruvate/2-oxoglutarate dehydrogenase complex, dihydrolipoamide acyltransferase (E2) component (COG0508; EC 2.3.1.12): RLO149_RS06850 (WP_013961352.1, 429 aa), RLO149_RS06855 (WP_013961353.1, 459 aa), RLO149_RS15080 (WP_013962966.1, 498 aa), RLO149_RS15880 (WP_013963121.1, 425 aa)
  N(6)-[(R)-dihydrolipoyl]-L-lysyl-[protein] + acetyl-CoA = N(6)-[(R)-S(8)-acetyldihydrolipoyl]-L-lysyl-[protein] + CoA
- PorG, Pyruvate:ferredoxin oxidoreductase or related 2-oxoacid:ferredoxin oxidoreductase, gamma subunit (COG1014; EC 1.2.7.1): RLO149_RS11890 (WP_013962341.1, 1132 aa)
  2 oxidized [2Fe-2S]-[ferredoxin] + pyruvate + CoA = 2 reduced [2Fe-2S]-[ferredoxin] + acetyl-CoA + CO2 + H(+)
- AcoA, TPP-dependent pyruvate or acetoin dehydrogenase subunit alpha (COG1071; EC 1.2.4.1): RLO149_RS06860 (WP_013961354.1, 336 aa), RLO149_RS07320 (WP_013961444.1, 729 aa), RLO149_RS15890 (WP_013963123.1, 335 aa)
  N(6)-[(R)-lipoyl]-L-lysyl-[protein] + pyruvate + H(+) = N(6)-[(R)-S(8)-acetyldihydrolipoyl]-L-lysyl-[protein] + CO2
- AceE, Pyruvate dehydrogenase complex, dehydrogenase (E1) component (COG2609; EC 1.2.4.1): RLO149_RS15780 (WP_083825508.1, 769 aa)
  N(6)-[(R)-lipoyl]-L-lysyl-[protein] + pyruvate + H(+) = N(6)-[(R)-S(8)-acetyldihydrolipoyl]-L-lysyl-[protein] + CO2
Not found in this genome: PorA (COG0674), PorB (COG1013), PorD (COG1144), PflD (COG1882), PDC1 (COG3961)
